One subsystem of AGORA2 Lachnospiraceae nov ERR1204046, a genome-scale metabolic model of Lachnospiraceae nov ERR1204046, version 2.01: 13 reactions and 1 gene.
Reactions are grouped by the subsystem they have in other AGORA2 strains.

1. Chorismate pyruvate lyase, EC 4.1.3.40
   chorismate → 4-hydroxybenzoate + Pyruvate  (cytoplasm)

2. Hydroxybenzoate octaprenyltransferase, EC 2.5.1.39
   4-hydroxybenzoate + all-trans-Octaprenyl diphosphate → 3-Octaprenyl-4-hydroxybenzoate + Diphosphate  (cytoplasm)

3. Octaprenyl-hydroxybenzoate decarboxylase, EC 4.1.1.-
   3-Octaprenyl-4-hydroxybenzoate + H+ → 2-Octaprenylphenol + CO2  (cytoplasm)
   Genes: ERR1204046.contigs.RAST.CDS.1928

4. 2-Octaprenylphenol hydroxylase (anaerobic)
   2-Octaprenylphenol + 2 ATP + 3 H2O + NAD+ → 2-Octaprenyl-6-hydroxyphenol + 2 ADP + 3 H+ + NADH + 2 phosphate  (cytoplasm)

5. 2-octaprenyl-6-hydroxyphenol methylase, EC 2.1.1.222, 2.1.1.64
   2-Octaprenyl-6-hydroxyphenol + S-Adenosyl-L-methionine → 2-Octaprenyl-6-methoxyphenol + S-Adenosyl-L-homocysteine + H+  (cytoplasm)

6. 2-octaprenyl-6-methoxyphenol hydroxylase (anaerobic), EC 1.14.13.-
   2-Octaprenyl-6-methoxyphenol + 2 ATP + 3 H2O + NAD+ → 2-Octaprenyl-6-methoxy-1,4-benzoquinol + 2 ADP + 3 H+ + NADH + 2 phosphate  (cytoplasm)

7. 2-Octaprenyl-6-methoxy-benzoquinol methylase, EC 2.1.1.201
   2-Octaprenyl-6-methoxy-1,4-benzoquinol + S-Adenosyl-L-methionine → 2-Octaprenyl-3-methyl-6-methoxy- 1,4-benzoquinol + S-Adenosyl-L-homocysteine + H+  (cytoplasm)

8. 2-Octaprenyl-3-methyl-6-methoxy-1,4-benzoquinol hydroxylase (anaerobic), EC 1.14.13.-
   2-Octaprenyl-3-methyl-6-methoxy- 1,4-benzoquinol + 2 ATP + 3 H2O + NAD+ → 2-Octaprenyl-3-methyl-5-hydroxy-6-methoxy-1,4-benzoquinol + 2 ADP + 3 H+ + NADH + 2 phosphate  (cytoplasm)

9. 3-Dimethylubiquinonol 3-methyltransferase, EC 2.1.1.64
   2-Octaprenyl-3-methyl-5-hydroxy-6-methoxy-1,4-benzoquinol + S-Adenosyl-L-methionine → S-Adenosyl-L-homocysteine + H+ + Ubiquinol-8  (cytoplasm)

10. S-adenosylmethione:2-demthylmenaquinone methyltransferase (menaquinone 7), reversed, EC 2.1.1.163
   S-Adenosyl-L-homocysteine + H+ + Menaquinone 7 → 2-Demethylmenaquinone 7 + S-Adenosyl-L-methionine  (cytoplasm)

11. 1,4-dihydroxy-2-naphthoate polyprenyltransferase, EC 2.5.1.74
   2-Demethylmenaquinone 7 + CO2 + NADH + Diphosphate → 1,4-Dihydroxy-2-naphthoate + all-trans-Heptaprenyl diphosphate + NAD+  (cytoplasm)

12. 1,4-dihydroxy-2-naphthoate octaprenyltransferase, EC 2.5.1.74
   1,4-Dihydroxy-2-naphthoate + H+ + all-trans-Octaprenyl diphosphate → 2-Demethylmenaquinol 8 + CO2 + Diphosphate  (cytoplasm)

13. S-adenosylmethione:2-demthylmenaquinole methyltransferase (menaquinone 8), EC 2.1.1.163
   2-Demethylmenaquinol 8 + S-Adenosyl-L-methionine → S-Adenosyl-L-homocysteine + H+ + Menaquinol 8  (cytoplasm)

Subsystem: Ubiquinone and other terpenoid-quinone biosynthesis